Organism: Paracellulophaga tyrosinoxydans. Proteins placed by automatic annotation (unreviewed entries).

Sub-pathway: L-glutamate from L-proline
Step 2 of 2: L-glutamate gamma-semialdehyde dehydrogenase (EC 1.2.1.88). Genes: SAMN05660703_0134 (A0A1W1Y8M9)
  L-glutamate 5-semialdehyde + NAD(+) + H2O = L-glutamate + NADH + 2 H(+) [RHEA:30235]

Pathway: L-proline degradation into L-glutamate (amino-acid degradation) in Paracellulophaga tyrosinoxydans.
